ubiquinol-10 biosynthesis (eukaryotic) in Fistulifera solaris
Subsystem of 16bestgem Fistulifera solaris, a genome-scale metabolic model of Fistulifera solaris. It holds 6 reactions and 14 genes.

1. decaprenyl-diphosphate synthase subunit 1
   (2E,6E)-farnesyl diphosphate + 7 3-methylbut-3-en-1-yl diphosphate => all-trans-decaprenyl diphosphate + 7 diphosphate  (cytosol)
   Genes: FisN_21Lh269 and FisN_21Hh269

2. 4-hydroxybenzoate polyprenyltransferase
   all-trans-decaprenyl diphosphate + 4-Hydroxybenzoate => 4-hydroxy-3-decaprenylbenzoate + diphosphate  (cytosol)
   Genes: (FisN_7Hu028) or (FisN_7Lh026)

3. ubiquinone biosynthesis monooxygenase Coq6
   4-hydroxy-3-decaprenylbenzoate + dioxygen + NADPH + H+ => 3,4-dihydroxy-5-all-trans-decaprenylbenzoate + H2O + NADP+  (cytosol)
   Genes: FisN_13Lh345 and FisN_13Hh345

4. polyprenyldihydroxybenzoate methyltransferase / 3-demethylubiquinol 3-O-methyltransferase
   S-adenosyl-L-methionine + 3,4-dihydroxy-5-all-trans-decaprenylbenzoate => H+ + 3-methoxy-4-hydroxy-5-all-trans-decaprenylbenzoate + S-adenosyl-L-homocysteine  (cytosol)
   Genes: FisN_1Hu362

5. 2-methoxy-6-polyprenyl-1,4-benzoquinol methylase
   S-adenosyl-L-methionine + all trans-decaprenyl-2-methoxy-6-1,4-benzoquinol => H+ + 6-methoxy-3-methyl-2-all-trans-decaprenyl-1,4-benzoquinol + S-adenosyl-L-homocysteine  (cytosol)
   Genes: (FisN_21Hh211 and FisN_21Lh211) or (FisN_4Lu474 and FisN_4Hh134) or (FisN_2Hh105 and FisN_2Lh105) or (FisN_13Lh131)

6. polyprenyldihydroxybenzoate methyltransferase / 3-demethylubiquinol 3-O-methyltransferase
   S-adenosyl-L-methionine + 3-demethylubiquinol-10 => H+ + ubiquinol-10 + S-adenosyl-L-homocysteine  (cytosol)
   Genes: FisN_1Hu362